Cell cycle - yeast - Bipolaris zeicola
KEGG pathway bze04111
Organism: Bipolaris zeicola (Eukaryotes > Fungi > Ascomycetes > Dothideomycetes)
The steps and any description are KEGG's general ones. This genome's genes are matched to them by orthology.
Class: Cellular Processes > Cell growth and death

Mitotic cell cycle progression is accomplished through a reproducible sequence of events, DNA replication (S phase) and mitosis (M phase) separated temporally by gaps (G1 and G2 phases). G1, S, and G2 phases are collectively known as interphase. In yeast Cdc28 is the catalytic subunit of the cyclin-dependent kinase (CDK). At G1 phase Cdc28 associates with G1-cyclins Cln1 to Cln3, while B-type cyclins Clb1 to Clb6 regulate Cdc28 during S, G2, and M phases. Cln3/Cdc28 activity is required for cells to pass through 'start', the commitment point in G1. When Cln3/Cdc28 accumulates more than a certain threshold, SBF (Swi4/Swi6) and MBF (Mbp1/Swi6) are activated, promoting transcription of Cln1, Cln2, and other genes required for S-phase progression. Cln1 and Cln2 interacting with Cdc28 promote activation of B-type cyclin associated CDK, which drives DNA replication and entry into mitosis. Specifically, Cdc28 association with Clb2 and Clb1 promotes entry into mitosis. Cells suffering from DNA damage, spindle misorientation, or spindle assembly defect do not undergo the metaphase-anaphase transition for chromosome segregation and fail to exit from mitosis. The spindle assembly checkpoint activates Mad2, which in turn prevents chromosome segregation by inhibiting degradation of the securin Pds1. Moreover, Pds1 is phosphorylated and stabilized in response to DNA damage in a Chk1-dependent manner. The spindle checkpoint is also involved in the Cdc14 release from the nucleolus. Cdc14 dephosphorylates Swi5, Sic1, and Cdh1, leading to inhibition of Cdc28 and degradation of cyclin required for mitotic exit.

Interactions and regulation (reference wiring, genes placed by orthology)
- Key: -> activation, -| inhibition, => induced expression, =| repressed expression, --- binding, -+- dissociation, ..> indirect effect, -/- lost interaction, ... state change.
- COCCADRAFT_33363 [TTK] -> COCCADRAFT_37947 [MAD1] (phosphorylation)
- COCCADRAFT_37947 [MAD1] -+- the complex of COCCADRAFT_32627 [MAD2] + COCCADRAFT_101051 [CDC20]
- the complex of COCCADRAFT_32627 [MAD2] + COCCADRAFT_101051 [CDC20] -> the complex of COCCADRAFT_32627 [MAD2] + COCCADRAFT_101051 [CDC20] + COCCADRAFT_25294 [BUB3]
- the complex of COCCADRAFT_32627 [MAD2] + COCCADRAFT_101051 [CDC20] + COCCADRAFT_25294 [BUB3] -| the complex of COCCADRAFT_144 [APC1] group (COCCADRAFT_144 [APC1], COCCADRAFT_35223 [APC2], COCCADRAFT_83325 [APC3], COCCADRAFT_312 [APC4], COCCADRAFT_81919 [APC5], COCCADRAFT_8599 [APC6], COCCADRAFT_102774 [APC8], COCCADRAFT_105502 [APC10], COCCADRAFT_82048 [APC11]) + COCCADRAFT_101051 [CDC20]
- the complex of COCCADRAFT_144 [APC1] group + COCCADRAFT_101051 [CDC20] -| COCCADRAFT_4399 [CDH1] (ubiquitination)
- COCCADRAFT_6591 [HRAD1] --- COCCADRAFT_2904 [HRAD17]
- the complex of COCCADRAFT_83820 [SKP1]/COCCADRAFT_6402 [CUL1]/COCCADRAFT_95811 [RBX1] + COCCADRAFT_85450 [CDC4]/COCCADRAFT_8632 [CDC4] -| COCCADRAFT_82427 [CDC6] (ubiquitination)
- COCCADRAFT_82427 [CDC6] --- COCCADRAFT_104105 [ORC1] group (COCCADRAFT_104105 [ORC1], COCCADRAFT_104181 [ORC2], COCCADRAFT_2309 [ORC3], COCCADRAFT_87869 [ORC4], COCCADRAFT_88635 [ORC5], COCCADRAFT_26288 [ORC6])
- COCCADRAFT_104105 [ORC1] group --- COCCADRAFT_5094 [MCM5] group (COCCADRAFT_5094 [MCM5], COCCADRAFT_82618 [MCM7], COCCADRAFT_1226 [MCM4], COCCADRAFT_100292 [MCM2], COCCADRAFT_27743 [MCM3], COCCADRAFT_25270 [MCM6])
- the complex of COCCADRAFT_7804 [BUB1] + COCCADRAFT_25294 [BUB3] -> COCCADRAFT_101051 [CDC20] (phosphorylation)
- COCCADRAFT_25294 [BUB3] -> the complex of COCCADRAFT_32627 [MAD2] + COCCADRAFT_101051 [CDC20] + COCCADRAFT_25294 [BUB3]
- COCCADRAFT_37277 [CHEK2] -| COCCADRAFT_29061 [RFX1_2_3]; COCCADRAFT_8634 [SSN6]; COCCADRAFT_110266 [TUP1]
- COCCADRAFT_3922 [ESP1] -| the complex of COCCADRAFT_96447 [SCC1] + COCCADRAFT_101482 [STAG1_2]
- COCCADRAFT_102692 [BUB2] -| COCCADRAFT_90630 [TEM1]
- COCCADRAFT_27827 [CDC45] --- COCCADRAFT_5094 [MCM5] group
- the complex of COCCADRAFT_87380 [DBF4] + COCCADRAFT_85936 [CDC7] -> COCCADRAFT_5094 [MCM5] group (phosphorylation)
- the complex of COCCADRAFT_83820 [SKP1]/COCCADRAFT_6402 [CUL1]/COCCADRAFT_95811 [RBX1] + COCCADRAFT_105771 [MET30] -| COCCADRAFT_1850 [SWE1] (ubiquitination)
- COCCADRAFT_1850 [SWE1] -| COCCADRAFT_40272 [CLB2] (phosphorylation)
- COCCADRAFT_40272 [CLB2] -| COCCADRAFT_85999 [SWI5] (phosphorylation)
- COCCADRAFT_85999 [SWI5] => COCCADRAFT_35470 [PHO85]
- the complex of COCCADRAFT_455 [HSL1] + COCCADRAFT_96167 [PRMT5] -| COCCADRAFT_1850 [SWE1] (phosphorylation)
- the complex of COCCADRAFT_144 [APC1] group + COCCADRAFT_4399 [CDH1] -| COCCADRAFT_40272 [CLB2] (ubiquitination)
- the complex of COCCADRAFT_109380 [DBF2] + COCCADRAFT_109999 [MOB1] -> COCCADRAFT_34970 [CDC14] (phosphorylation)
- COCCADRAFT_34970 [CDC14] -> COCCADRAFT_4399 [CDH1]; COCCADRAFT_85999 [SWI5] (dephosphorylation)

Genes
- COCCADRAFT_9004: hypothetical protein [K06648]
- COCCADRAFT_37044: hypothetical protein [K06647]
- COCCADRAFT_82427: hypothetical protein [K02213]
- COCCADRAFT_104105: hypothetical protein [K02603]
- COCCADRAFT_104181: hypothetical protein [K02604]
- COCCADRAFT_2309: hypothetical protein [K02605]
- COCCADRAFT_87869: hypothetical protein [K02606]
- COCCADRAFT_88635: hypothetical protein [K02607]
- COCCADRAFT_26288: hypothetical protein [K02608]
- COCCADRAFT_100292: hypothetical protein [K02540; EC 5.6.2.3]
- COCCADRAFT_27743: hypothetical protein [K02541; EC 5.6.2.3]
- COCCADRAFT_1226: hypothetical protein [K02212; EC 5.6.2.3]
- COCCADRAFT_5094: hypothetical protein [K02209; EC 5.6.2.3]
- COCCADRAFT_25270: hypothetical protein [K02542; EC 5.6.2.3]
- COCCADRAFT_82618: hypothetical protein [K02210; EC 5.6.2.3]
- COCCADRAFT_85936: hypothetical protein [K02214; EC 2.7.11.1]
- COCCADRAFT_87380: hypothetical protein [K02309]
- COCCADRAFT_27827: hypothetical protein [K06628]
- COCCADRAFT_92448: hypothetical protein [K12412]
- COCCADRAFT_26367: hypothetical protein [K04371; EC 2.7.11.24]
- COCCADRAFT_144: hypothetical protein [K03348]
- COCCADRAFT_35223: hypothetical protein [K03349]
- COCCADRAFT_83325: hypothetical protein [K03350]
- COCCADRAFT_312: hypothetical protein [K03351]
- COCCADRAFT_81919: hypothetical protein [K03352]
- COCCADRAFT_8599: hypothetical protein [K03353]
- COCCADRAFT_102774: hypothetical protein [K03355]
- COCCADRAFT_105502: hypothetical protein [K03357]
- COCCADRAFT_82048: hypothetical protein [K03358]
- COCCADRAFT_101051: hypothetical protein [K03363]
- COCCADRAFT_83820: hypothetical protein [K03094]
- COCCADRAFT_6402: hypothetical protein [K03347]
- COCCADRAFT_95811: hypothetical protein [K03868; EC 2.3.2.32]
- COCCADRAFT_97294: hypothetical protein [K03360]
- COCCADRAFT_85450: hypothetical protein [K03361]
- COCCADRAFT_8632: hypothetical protein [K03361]
- COCCADRAFT_97966: hypothetical protein [K06656]
- COCCADRAFT_35470: hypothetical protein [K06655; EC 2.7.11.22]
- COCCADRAFT_37922: hypothetical protein [K06659]
- COCCADRAFT_33363: hypothetical protein [K08866; EC 2.7.12.1]
- COCCADRAFT_37947: hypothetical protein [K06679]
- COCCADRAFT_32627: hypothetical protein [K02537]
- COCCADRAFT_7804: hypothetical protein [K02178; EC 2.7.11.1]
- COCCADRAFT_25294: hypothetical protein [K02180]
- COCCADRAFT_80931: hypothetical protein [K02307]
- COCCADRAFT_4193: hypothetical protein [K02216; EC 2.7.11.1]
- COCCADRAFT_3922: hypothetical protein [K02365; EC 3.4.22.49]
- COCCADRAFT_1630: hypothetical protein [K04354]
- COCCADRAFT_4062: hypothetical protein [K04382; EC 3.1.3.16]
- COCCADRAFT_95323: hypothetical protein [K03456]
- COCCADRAFT_102692: hypothetical protein [K02179]
- COCCADRAFT_90630: hypothetical protein [K06682]
- COCCADRAFT_109380: hypothetical protein [K06684; EC 2.7.11.-]
- COCCADRAFT_109999: hypothetical protein [K06685]
- COCCADRAFT_34970: hypothetical protein [K06639; EC 3.1.3.16, 3.1.3.48]
- COCCADRAFT_85999: hypothetical protein [K09202]
- COCCADRAFT_4399: hypothetical protein [K03364]
- COCCADRAFT_40272: hypothetical protein [K23469]
- COCCADRAFT_89279: hypothetical protein [K02219]
- COCCADRAFT_1850: hypothetical protein [K03114; EC 2.7.11.1]
- COCCADRAFT_105771: hypothetical protein [K10259]
- COCCADRAFT_9817: hypothetical protein [K18669; EC 2.7.12.1]
- COCCADRAFT_455: hypothetical protein [K02515; EC 2.7.11.-]
- COCCADRAFT_96167: hypothetical protein [K02516; EC 2.1.1.320]
- COCCADRAFT_6591: hypothetical protein [K02830; EC 3.1.11.2]
- COCCADRAFT_2904: hypothetical protein [K06662]
- COCCADRAFT_1599: hypothetical protein [K11272]
- COCCADRAFT_37277: hypothetical protein [K06641; EC 2.7.11.1]
- COCCADRAFT_29061: hypothetical protein [K09173]
- COCCADRAFT_8634: hypothetical protein [K06665]
- COCCADRAFT_110266: hypothetical protein [K06666]
- COCCADRAFT_96447: hypothetical protein [K06670]
- COCCADRAFT_101482: hypothetical protein [K06671]
- COCCADRAFT_35096: hypothetical protein [K06672]
- COCCADRAFT_40941: hypothetical protein [K06674]
- COCCADRAFT_91121: hypothetical protein [K06675]
- COCCADRAFT_27702: hypothetical protein [K06676]
- COCCADRAFT_1762: hypothetical protein [K06677]
- COCCADRAFT_86826: hypothetical protein [K06678]
